Roseitalea-porphyridii (paromita98/RECONSTRUCTION-OF-GENOME-SCALE-METABOLIC-MODEL): C4 photosynthetic carbon assimilation cycle, NAD-ME type
Organism: Roseitalea porphyridii
14 reactions and 13 genes.

reaction | equation | compartment | EC | gene rule | PMID
rxn00102_c0: carbonate hydro-lyase (carbon-dioxide-forming) | H+ + H2CO3 <=> H2O + CO2 | cytosol | 4.2.1.1 | NZ_CP036532_1_1494043_1495233 and NZ_CP036532_1_1502157_1503080 and NZ_CP036532_1_1506849_1508132 | -
rxn00159_c0: (S)-malate:NAD+ oxidoreductase (decarboxylating) | NAD + L-Malate => CO2 + Pyruvate + NADH | cytosol | 1.1.1.38 | NZ_CP036532_1_2189627_2190799 or NZ_CP036532_1_625217_626428 | -
rxn00151_c0: ATP:pyruvate,phosphate phosphotransferase | Phosphate + Pyruvate + ATP => PPi + 2 H+ + AMP + Phosphoenolpyruvate | cytosol | 2.7.9.1 | NZ_CP036532_1_1067565_1070156 | -
rxn00251_c0: phosphate:oxaloacetate carboxy-lyase (adding phosphate;phosphoenolpyruvate-forming) | H2O + CO2 + Phosphoenolpyruvate => Phosphate + H+ + Oxaloacetate | cytosol | 4.1.1.31 | - | -
rxn00162_c0: oxaloacetate carboxy-lyase (pyruvate-forming) | H+ + Oxaloacetate => CO2 + Pyruvate | cytosol | 1.1.1.40 | NZ_CP036532_1_3471193_3473034 or NZ_CP036532_1_2189591_2190793 or NZ_CP036532_1_625217_626428 | -
rxn00191_c0: L-Alanine:2-oxoglutarate aminotransferase | 2-Oxoglutarate + L-Alanine <=> Pyruvate + L-Glutamate | cytosol | 2.6.1.2 | - | -
rxn00260_c0: L-Aspartate:2-oxoglutarate aminotransferase | 2-Oxoglutarate + L-Aspartate <=> L-Glutamate + Oxaloacetate | cytosol | 2.6.1.1 | NZ_CP036532_1_2778055_2776874 or NZ_CP036532_1_3059299_3058163 | -
rxn00493_c0: L-Phenylalanine:2-oxoglutarate aminotransferase | 2-Oxoglutarate + L-Phenylalanine <=> L-Glutamate + Phenylpyruvate | cytosol | 2.6.1.1, 2.6.1.57, 2.6.1.27 | NZ_CP036532_1_2003136_2001997 or NZ_CP036532_1_2778055_2776880 or NZ_CP036532_1_3059299_3058163 | -
rxn00527_c0: L-Tyrosine:2-oxoglutarate aminotransferase | 2-Oxoglutarate + L-Tyrosine <=> L-Glutamate + p-hydroxyphenylpyruvate | cytosol | 2.6.1.1 | NZ_CP036532_1_2003136_2001997 or NZ_CP036532_1_2778055_2776874 or NZ_CP036532_1_3059299_3058163 | -
rxn00647_c0: L-Cysteine:2-oxoglutarate aminotransferase | 2-Oxoglutarate + L-Cysteine <=> L-Glutamate + Mercaptopyruvate | cytosol | 2.6.1.1 | NZ_CP036532_1_2778055_2776874 or NZ_CP036532_1_3059299_3058163 | -
rxn01757_c0: L-Cysteate:2-oxoglutarate aminotransferase | 2-Oxoglutarate + L-Cysteate <=> L-Glutamate + 3-Sulfopyruvate | cytosol | 2.6.1.1 | NZ_CP036532_1_2778055_2776874 or NZ_CP036532_1_3059299_3058163 | -
rxn01906_c0: 3-Sulfino-L-alanine:2-oxoglutarate aminotransferase | 2-Oxoglutarate + 3-Sulfinoalanine <=> L-Glutamate + 3-Sulfinopyruvate | cytosol | 2.6.1.1 | NZ_CP036532_1_2778055_2776874 or NZ_CP036532_1_3059299_3058163 | -
rxn15507_c0: L-erythro-4-Hydroxyglutamate:2-oxoglutarate aminotransferase | 2-Oxoglutarate + (2S,4R)-2-amino-4-hydroxypentanedioate <=> L-Glutamate + (2R)-2-hydroxy-4-oxopentanedioate | cytosol | 2.6.1.1 | NZ_CP036532_1_2778055_2776874 or NZ_CP036532_1_3059299_3058163 | -
rxn00248_c0: (S)-malate:NAD+ oxidoreductase | NAD + L-Malate <=> H+ + NADH + Oxaloacetate | cytosol | 1.1.1.37 | NZ_CP036532_1_59208_60149 | -